NAD(+) biosynthesis in Roseovarius gaetbuli

Class: Cofactor biosynthesis. Proteins placed by automatic annotation (unreviewed entries).

Sub-pathway: iminoaspartate from L-aspartate (dehydrogenase route)
Step 1 of 1: aspartate dehydrogenase (EC 1.4.1.21). Genes: nadX (ROG8370_00239, A0A1X6Y651)
  L-aspartate + NAD(+) + H2O = oxaloacetate + NH4(+) + NADH + H(+) [RHEA:11788]
  L-aspartate + NADP(+) + H2O = oxaloacetate + NH4(+) + NADPH + H(+) [RHEA:11784]

Sub-pathway: nicotinate D-ribonucleotide from nicotinate
Step 1 of 1: nicotinate phosphoribosyltransferase (EC 6.3.4.21). Genes: pncB (ROG8370_03475, A0A1X7A6J4)
  5-phospho-alpha-D-ribose 1-diphosphate + nicotinate + ATP + H2O = nicotinate beta-D-ribonucleotide + ADP + phosphate + diphosphate [RHEA:36163]

Sub-pathway: deamido-NAD(+) from nicotinate D-ribonucleotide
Step 1 of 1: nicotinate-nucleotide adenylyltransferase (EC 2.7.7.18). Genes: nadD (ROG8370_01997, A0A1X6ZBI0)
  nicotinate beta-D-ribonucleotide + ATP + H(+) = deamido-NAD(+) + diphosphate [RHEA:22860]

Sub-pathway: NAD(+) from deamido-NAD(+) (L-Gln route)
Step 1 of 1: NAD(+) synthase (glutamine-hydrolyzing) (EC 6.3.5.1). Genes: nadE (ROG8370_01091, A0A1X6YQU5)
  deamido-NAD(+) + L-glutamine + ATP + H2O = L-glutamate + AMP + diphosphate + NAD(+) + H(+) [RHEA:24384]

Sub-pathway: quinolinate from L-kynurenine
Step 2 of 3: kynureninase (EC 3.7.1.3). Genes: kynU (ROG8370_01423, A0A1X6Z0L6)
  L-kynurenine + H2O = anthranilate + L-alanine + H(+) [RHEA:16813]
  3-hydroxy-L-kynurenine + H2O = 3-hydroxyanthranilate + L-alanine + H(+) [RHEA:25143]
